AGORA2 Bosea thiooxidans DSM 9653: Fatty acid synthesis (part 1 of 2)
Organism: Bosea thiooxidans DSM 9653
146 reactions and 60 genes.

1. 2-methylpropionyl-ACPmalonyl-[acyl-carrier-protein] C-acyltransferase (decarboxylating) (3OAS2M3), EC 2.3.1.41
   2-methylpropionyl-ACP,isobutyryl-ACP + H+ + Malonyl-[acyl-carrier protein] -> 4-methyl-3-oxo-pentanoyl-ACP + acyl carrier protein + CO2  (cytosol)
   Genes: (B5Y19_RS24280 or B5Y19_RS01710 or B5Y19_RS07580) and B5Y19_RS18510

2. 4-methyl-3-oxo-pentanoyl-ACPNADP+ oxidoreductase (3OAR4M5), EC 1.1.1.100
   4-methyl-3-oxo-pentanoyl-ACP + H+ + NADPH <-> 4-methyl-3-hydroxy-pentanoyl-ACP + NADP+  (cytosol)
   Genes: B5Y19_RS24555 or B5Y19_RS10680 or B5Y19_RS07590 or B5Y19_RS03450 or B5Y19_RS14605 or B5Y19_RS18665 or B5Y19_RS03180 or B5Y19_RS10750 or B5Y19_RS21670 or B5Y19_RS16235 or B5Y19_RS11050 or B5Y19_RS00495 or B5Y19_RS03440 or B5Y19_RS24285 or B5Y19_RS03195 or B5Y19_RS13645 or B5Y19_RS02625 or B5Y19_RS03355 or B5Y19_RS03695 or B5Y19_RS22565 or B5Y19_RS12970 or B5Y19_RS24670 or B5Y19_RS03990 or B5Y19_RS05075 or B5Y19_RS19695 or B5Y19_RS24620 or B5Y19_RS09590

3. acyl-[acyl-carrier-protein] synthetase  (n-C12:0) (AACPS7), EC 6.2.1.20
   acyl carrier protein + ATP + laurate -> AMP + Dodecanoyl-ACP (n-C12:0ACP) + Diphosphate  (cytosol)

4. 3-oxoacyl-[acyl-carrier-protein] synthase (n-C14:0) (3OAS140), EC 2.3.1.41
   Dodecanoyl-ACP (n-C12:0ACP) + H+ + Malonyl-[acyl-carrier protein] -> 3-Oxotetradecanoyl-[acyl-carrier protein] + acyl carrier protein + CO2  (cytosol)
   Genes: ((B5Y19_RS24280 or B5Y19_RS01710 or B5Y19_RS07580) and B5Y19_RS18510) or B5Y19_RS10300

5. 3-oxoacyl-[acyl-carrier-protein] reductase (n-C14:0) (3OAR140), EC 1.1.1.100
   3-Oxotetradecanoyl-[acyl-carrier protein] + H+ + NADPH <-> (R)-3-Hydroxytetradecanoyl-[acyl-carrier protein] + NADP+  (cytosol)
   Genes: B5Y19_RS24555 or B5Y19_RS10680 or B5Y19_RS03450 or B5Y19_RS07590 or B5Y19_RS03180 or B5Y19_RS18665 or B5Y19_RS14605 or B5Y19_RS10750 or B5Y19_RS21670 or B5Y19_RS16235 or B5Y19_RS11050 or B5Y19_RS00495 or B5Y19_RS24285 or B5Y19_RS03440 or B5Y19_RS13645 or B5Y19_RS03195 or B5Y19_RS02625 or B5Y19_RS03355 or B5Y19_RS03695 or B5Y19_RS22565 or B5Y19_RS24670 or B5Y19_RS12970 or B5Y19_RS05075 or B5Y19_RS03990 or B5Y19_RS19695 or B5Y19_RS24620 or B5Y19_RS09590

6. 3-methylbutanoyl-ACPmalonyl-[acyl-carrier-protein] C-acyltransferase (decarboxylating) (3OAS3M4), EC 2.3.1.41
   3-methylbutanoyl-ACP,isovaleryl-ACP + H+ + Malonyl-[acyl-carrier protein] -> 5-methyl-3-oxo-hexanoyl-ACP + acyl carrier protein + CO2  (cytosol)
   Genes: (B5Y19_RS24280 or B5Y19_RS01710 or B5Y19_RS07580) and B5Y19_RS18510

7. 5-methyl-3-oxo-hexanoyl-ACPNADP+ oxidoreductase (3OAR5M6), EC 1.1.1.100
   5-methyl-3-oxo-hexanoyl-ACP + H+ + NADPH <-> 5-methyl-3-hydroxy-hexanoyl-ACP + NADP+  (cytosol)
   Genes: B5Y19_RS00495 or B5Y19_RS03440 or B5Y19_RS24285 or B5Y19_RS02625 or B5Y19_RS13645 or B5Y19_RS03195 or B5Y19_RS16235 or B5Y19_RS21670 or B5Y19_RS11050 or B5Y19_RS03180 or B5Y19_RS18665 or B5Y19_RS14605 or B5Y19_RS10750 or B5Y19_RS07590 or B5Y19_RS03450 or B5Y19_RS24555 or B5Y19_RS10680 or B5Y19_RS09590 or B5Y19_RS19695 or B5Y19_RS03990 or B5Y19_RS05075 or B5Y19_RS24620 or B5Y19_RS03695 or B5Y19_RS12970 or B5Y19_RS24670 or B5Y19_RS22565 or B5Y19_RS03355

8. 5-methyl-3-hydroxy-hexanoyl-ACP hydro-lyase (3HAD5M6), EC 4.2.1.59
   5-methyl-3-hydroxy-hexanoyl-ACP -> 5-methyl-trans-hex-2-enoyl-ACP + H2O  (cytosol)

9. 5mthex2eACP[c][e]:nad[c]P+ oxidoreductase (A-specific) (EAR5M6), EC 1.3.1.10
   5-methyl-trans-hex-2-enoyl-ACP + H+ + NADPH -> 5-methyl-hexanoyl-ACP + NADP+  (cytosol)
   Genes: B5Y19_RS01540

10. 5-methyl-hexanoyl-ACPmalonyl-[acyl-carrier-protein] C-acyltransferase (decarboxylating) (3OAS5M6), EC 2.3.1.41
   5-methyl-hexanoyl-ACP + H+ + Malonyl-[acyl-carrier protein] -> 7-methyl-3-oxo-octanoyl-ACP + acyl carrier protein + CO2  (cytosol)
   Genes: B5Y19_RS18510 and (B5Y19_RS24280 or B5Y19_RS07580 or B5Y19_RS01710)

11. 7-methyl-3-oxo-octanoyl-ACPNADP+ oxidoreductase (3OAR7M8), EC 1.1.1.100
   7-methyl-3-oxo-octanoyl-ACP + H+ + NADPH <-> 7-methyl-3-hydroxy-octanoyl-ACP + NADP+  (cytosol)
   Genes: B5Y19_RS24620 or B5Y19_RS19695 or B5Y19_RS03990 or B5Y19_RS05075 or B5Y19_RS09590 or B5Y19_RS03355 or B5Y19_RS24670 or B5Y19_RS12970 or B5Y19_RS22565 or B5Y19_RS03695 or B5Y19_RS11050 or B5Y19_RS16235 or B5Y19_RS21670 or B5Y19_RS02625 or B5Y19_RS13645 or B5Y19_RS03195 or B5Y19_RS03440 or B5Y19_RS00495 or B5Y19_RS24285 or B5Y19_RS03450 or B5Y19_RS07590 or B5Y19_RS24555 or B5Y19_RS10680 or B5Y19_RS10750 or B5Y19_RS03180 or B5Y19_RS18665 or B5Y19_RS14605

12. 7-methyl-3-hydroxy-octanoyl-ACP hydro-lyase (3HAD7M8), EC 4.2.1.59
   7-methyl-3-hydroxy-octanoyl-ACP -> 7-methyl-trans-oct-2-enoyl-ACP + H2O  (cytosol)

13. 7mtoct2eACP[c][e]:nad[c]P+ oxidoreductase (A-specific) (EAR7M8), EC 1.3.1.10
   7-methyl-trans-oct-2-enoyl-ACP + H+ + NADPH -> 7-methyl-octanoyl-ACP + NADP+  (cytosol)
   Genes: B5Y19_RS01540

14. 7-methyl-octanoyl-ACPmalonyl-[acyl-carrier-protein] C-acyltransferase (decarboxylating) (3OAS7M8), EC 2.3.1.41
   7-methyl-octanoyl-ACP + H+ + Malonyl-[acyl-carrier protein] -> 9-methyl-3-oxo-decanoyl-ACP + acyl carrier protein + CO2  (cytosol)
   Genes: B5Y19_RS18510 and (B5Y19_RS07580 or B5Y19_RS01710 or B5Y19_RS24280)

15. 9-methyl-3-oxo-decanoyl-ACPNADP+ oxidoreductase (3OAR9M10), EC 1.1.1.100
   9-methyl-3-oxo-decanoyl-ACP + H+ + NADPH <-> 9-methyl-3-hydroxy-decanoyl-ACP + NADP+  (cytosol)
   Genes: B5Y19_RS07590 or B5Y19_RS03450 or B5Y19_RS10680 or B5Y19_RS24555 or B5Y19_RS14605 or B5Y19_RS18665 or B5Y19_RS03180 or B5Y19_RS10750 or B5Y19_RS16235 or B5Y19_RS21670 or B5Y19_RS11050 or B5Y19_RS03440 or B5Y19_RS00495 or B5Y19_RS24285 or B5Y19_RS02625 or B5Y19_RS13645 or B5Y19_RS03195 or B5Y19_RS03355 or B5Y19_RS03695 or B5Y19_RS24670 or B5Y19_RS12970 or B5Y19_RS22565 or B5Y19_RS19695 or B5Y19_RS05075 or B5Y19_RS03990 or B5Y19_RS24620 or B5Y19_RS09590

16. 9-methyl-3-hydroxy-decanoyl-ACP hydro-lyase (3HAD9M10), EC 4.2.1.59
   9-methyl-3-hydroxy-decanoyl-ACP -> 9-methyl-trans-dec-2-enoyl-ACP + H2O  (cytosol)

17. 9mtdec2eACP[c][e]:nad[c]P+ oxidoreductase (A-specific (EAR9M10), EC 1.3.1.10
   9-methyl-trans-dec-2-enoyl-ACP + H+ + NADPH -> 9-methyl-decanoyl-ACP + NADP+  (cytosol)
   Genes: B5Y19_RS01540

18. 9-methyl-decanoyl-ACPmalonyl-[acyl-carrier-protein] C-acyltransferase (decarboxylating) (3OAS9M10), EC 2.3.1.41
   9-methyl-decanoyl-ACP + H+ + Malonyl-[acyl-carrier protein] -> 11-methyl-3-oxo-dodecanoyl-ACP + acyl carrier protein + CO2  (cytosol)
   Genes: B5Y19_RS18510 and (B5Y19_RS07580 or B5Y19_RS01710 or B5Y19_RS24280)

19. 11-methyl-3-oxo-dodecanoyl-ACPNADP+ oxidoreductase (3OAR11M12), EC 1.1.1.100
   11-methyl-3-oxo-dodecanoyl-ACP + H+ + NADPH <-> 11-methyl-3-hydroxy-dodecanoyl-ACP + NADP+  (cytosol)
   Genes: B5Y19_RS03355 or B5Y19_RS24670 or B5Y19_RS12970 or B5Y19_RS22565 or B5Y19_RS03695 or B5Y19_RS24620 or B5Y19_RS19695 or B5Y19_RS05075 or B5Y19_RS03990 or B5Y19_RS09590 or B5Y19_RS07590 or B5Y19_RS03450 or B5Y19_RS24555 or B5Y19_RS10680 or B5Y19_RS10750 or B5Y19_RS14605 or B5Y19_RS18665 or B5Y19_RS03180 or B5Y19_RS11050 or B5Y19_RS16235 or B5Y19_RS21670 or B5Y19_RS02625 or B5Y19_RS03195 or B5Y19_RS13645 or B5Y19_RS03440 or B5Y19_RS00495 or B5Y19_RS24285

20. 11-methyl-3-hydroxy-dodecanoyl-ACP hydro-lyase (3HAD11M12), EC 4.2.1.59
   11-methyl-3-hydroxy-dodecanoyl-ACP -> 11-methyl-trans-dodec-2-enoyl-ACP + H2O  (cytosol)

21. 11mtddec2eACP[c][e]:nad[c]P+ oxidoreductase (A-specific) (EAR11M12), EC 1.3.1.10
   11-methyl-trans-dodec-2-enoyl-ACP + H+ + NADPH -> 11-methyl-dodecanoyl-ACP + NADP+  (cytosol)
   Genes: B5Y19_RS01540

22. 11-methyl-dodecanoyl-ACPmalonyl-[acyl-carrier-protein] C-acyltransferase (decarboxylating) (3OAS11M12), EC 2.3.1.41
   11-methyl-dodecanoyl-ACP + H+ + Malonyl-[acyl-carrier protein] -> 13-methyl-3-oxo-tetra-decanoyl-ACP + acyl carrier protein + CO2  (cytosol)
   Genes: B5Y19_RS18510 and (B5Y19_RS01710 or B5Y19_RS07580 or B5Y19_RS24280)

23. 13-methyl-3-oxo-tetra-decanoyl-ACPNADP+ oxidoreductase (3OAR13M14), EC 1.1.1.100
   13-methyl-3-oxo-tetra-decanoyl-ACP + H+ + NADPH <-> 13-methyl-3-hydroxy-tetra-decanoyl-ACP + NADP+  (cytosol)
   Genes: B5Y19_RS09590 or B5Y19_RS03990 or B5Y19_RS05075 or B5Y19_RS19695 or B5Y19_RS24620 or B5Y19_RS03695 or B5Y19_RS22565 or B5Y19_RS24670 or B5Y19_RS12970 or B5Y19_RS03355 or B5Y19_RS00495 or B5Y19_RS24285 or B5Y19_RS03440 or B5Y19_RS13645 or B5Y19_RS03195 or B5Y19_RS02625 or B5Y19_RS21670 or B5Y19_RS16235 or B5Y19_RS11050 or B5Y19_RS03180 or B5Y19_RS18665 or B5Y19_RS14605 or B5Y19_RS10750 or B5Y19_RS24555 or B5Y19_RS10680 or B5Y19_RS03450 or B5Y19_RS07590

24. 13-methyl-3-hydroxy-tetra-decanoyl-ACP hydro-lyase (3HAD13M14), EC 4.2.1.59
   13-methyl-3-hydroxy-tetra-decanoyl-ACP -> 13-methyl-trans-tetra-dec-2-enoyl-ACP + H2O  (cytosol)

25. 13mtmrs2eACP[c][e]:nad[c]P+ oxidoreductase (A-specific) (EAR13M14), EC 1.3.1.10
   13-methyl-trans-tetra-dec-2-enoyl-ACP + H+ + NADPH -> 13-methyl-tetra-decanoyl-ACP + NADP+  (cytosol)
   Genes: B5Y19_RS01540

26. 13-methyl-tetra-decanoyl-ACPmalonyl-[acyl-carrier-protein] C-acyltransferase (decarboxylating) (3OAS13M14), EC 2.3.1.41
   13-methyl-tetra-decanoyl-ACP + H+ + Malonyl-[acyl-carrier protein] -> 15-methyl-3-oxo-hexa-decanoyl-ACP + acyl carrier protein + CO2  (cytosol)
   Genes: B5Y19_RS18510 and (B5Y19_RS24280 or B5Y19_RS01710 or B5Y19_RS07580)

27. 15-methyl-3-oxo-hexa-decanoyl-ACPNADP+ oxidoreductase (3OAR15M16), EC 1.1.1.100
   15-methyl-3-oxo-hexa-decanoyl-ACP + H+ + NADPH <-> 15-methyl-3-hydroxy-hexa-decanoyl-ACP + NADP+  (cytosol)
   Genes: B5Y19_RS10750 or B5Y19_RS18665 or B5Y19_RS03180 or B5Y19_RS14605 or B5Y19_RS24555 or B5Y19_RS10680 or B5Y19_RS07590 or B5Y19_RS03450 or B5Y19_RS13645 or B5Y19_RS03195 or B5Y19_RS02625 or B5Y19_RS00495 or B5Y19_RS24285 or B5Y19_RS03440 or B5Y19_RS11050 or B5Y19_RS21670 or B5Y19_RS16235 or B5Y19_RS22565 or B5Y19_RS12970 or B5Y19_RS24670 or B5Y19_RS03695 or B5Y19_RS03355 or B5Y19_RS09590 or B5Y19_RS24620 or B5Y19_RS05075 or B5Y19_RS03990 or B5Y19_RS19695

28. 15-methyl-3-hydroxy-hexa-decanoyl-ACP hydro-lyase (3HAD15M16), EC 4.2.1.59
   15-methyl-3-hydroxy-hexa-decanoyl-ACP -> 15-methyl-trans-hexa-dec-2-enoyl-ACP + H2O  (cytosol)

29. 15mtpalm2eACP[c][e]:nad[c]P+ oxidoreductase (A-specific) (EAR15M16), EC 1.3.1.10
   15-methyl-trans-hexa-dec-2-enoyl-ACP + H+ + NADPH -> 15-methyl-hexa-decanoyl-ACP + NADP+  (cytosol)
   Genes: B5Y19_RS01540

30. 15-methyl-trans-hexa-dec-2-enoyl-ACPNAD+ oxidoreductase (A-specific) (EAR15M16x), EC 1.3.1.9
   15-methyl-trans-hexa-dec-2-enoyl-ACP + H+ + NADH -> 15-methyl-hexa-decanoyl-ACP + NAD+  (cytosol)
   Genes: B5Y19_RS17370 or B5Y19_RS10290 or B5Y19_RS16860

31. 13-methyl-trans-tetra-dec-2-enoyl-ACPNAD+ oxidoreductase (A-specific) (EAR13M14x), EC 1.3.1.9
   13-methyl-trans-tetra-dec-2-enoyl-ACP + H+ + NADH -> 13-methyl-tetra-decanoyl-ACP + NAD+  (cytosol)
   Genes: B5Y19_RS17370 or B5Y19_RS10290 or B5Y19_RS16860

32. 11-methyl-trans-dodec-2-enoyl-ACPNAD+ oxidoreductase (A-specific) (EAR11M12x), EC 1.3.1.9
   11-methyl-trans-dodec-2-enoyl-ACP + H+ + NADH -> 11-methyl-dodecanoyl-ACP + NAD+  (cytosol)
   Genes: B5Y19_RS16860 or B5Y19_RS10290 or B5Y19_RS17370

33. 9-methyl-trans-dec-2-enoyl-ACPNAD+ oxidoreductase (A-specific) (EAR9M10x), EC 1.3.1.9
   9-methyl-trans-dec-2-enoyl-ACP + H+ + NADH -> 9-methyl-decanoyl-ACP + NAD+  (cytosol)
   Genes: B5Y19_RS16860 or B5Y19_RS10290 or B5Y19_RS17370

34. 7-methyl-trans-oct-2-enoyl-ACPNAD+ oxidoreductase (A-specific) (EAR7M8x), EC 1.3.1.9
   7-methyl-trans-oct-2-enoyl-ACP + H+ + NADH -> 7-methyl-octanoyl-ACP + NAD+  (cytosol)
   Genes: B5Y19_RS10290 or B5Y19_RS17370 or B5Y19_RS16860

35. 5-methyl-trans-hex-2-enoyl-ACPNAD+ oxidoreductase (A-specific) (EAR5M6x), EC 1.3.1.9
   5-methyl-trans-hex-2-enoyl-ACP + H+ + NADH -> 5-methyl-hexanoyl-ACP + NAD+  (cytosol)
   Genes: B5Y19_RS10290 or B5Y19_RS17370 or B5Y19_RS16860

36. 4-methyl-3-oxo-hexanoyl-ACPmalonyl-[acyl-carrier-protein] C-acyltransferase (decarboxylating) (3OAS4M3O6), EC 2.3.1.41
   2-methylbutanoyl-ACP,2-methylbutyryl-ACP + H+ + Malonyl-[acyl-carrier protein] -> 4-methyl-3-oxo-hexanoyl-ACP + acyl carrier protein + CO2  (cytosol)
   Genes: B5Y19_RS18510 and (B5Y19_RS24280 or B5Y19_RS07580 or B5Y19_RS01710)

37. 4-methyl-3-oxo-hexanoyl-ACPNADP+ oxidoreductase (3OAR4M6), EC 1.1.1.100
   4-methyl-3-oxo-hexanoyl-ACP + H+ + NADPH <-> 4-methyl-3-hydroxy-hexanoyl-ACP + NADP+  (cytosol)
   Genes: B5Y19_RS03195 or B5Y19_RS13645 or B5Y19_RS02625 or B5Y19_RS03440 or B5Y19_RS00495 or B5Y19_RS24285 or B5Y19_RS11050 or B5Y19_RS21670 or B5Y19_RS16235 or B5Y19_RS10750 or B5Y19_RS18665 or B5Y19_RS14605 or B5Y19_RS03180 or B5Y19_RS24555 or B5Y19_RS10680 or B5Y19_RS03450 or B5Y19_RS07590 or B5Y19_RS09590 or B5Y19_RS24620 or B5Y19_RS03990 or B5Y19_RS05075 or B5Y19_RS19695 or B5Y19_RS22565 or B5Y19_RS24670 or B5Y19_RS12970 or B5Y19_RS03695 or B5Y19_RS03355

38. 4-methyl-3-hydroxy-hexanoyl-ACP hydro-lyase (3HAD4M6), EC 4.2.1.59
   4-methyl-3-hydroxy-hexanoyl-ACP -> 4-methyl-trans-hex-2-enoyl-ACP + H2O  (cytosol)

39. 4mthex2eACP[c][e]:nad[c]P+ oxidoreductase (A-specific) (EAR4M6), EC 1.3.1.10
   4-methyl-trans-hex-2-enoyl-ACP + H+ + NADPH -> 4-methyl-hexanoyl-ACP + NADP+  (cytosol)
   Genes: B5Y19_RS01540

40. 4-methyl-hexanoyl-ACPmalonyl-[acyl-carrier-protein] C-acyltransferase (decarboxylating) (3OAS4M6), EC 2.3.1.41
   4-methyl-hexanoyl-ACP + H+ + Malonyl-[acyl-carrier protein] -> 6-methyl-3-oxo-octanoyl-ACP + acyl carrier protein + CO2  (cytosol)
   Genes: (B5Y19_RS24280 or B5Y19_RS01710 or B5Y19_RS07580) and B5Y19_RS18510

41. 6-methyl-3-oxo-octanoyl-ACPNADP+ oxidoreductase (3OAR6M8), EC 1.1.1.100
   6-methyl-3-oxo-octanoyl-ACP + H+ + NADPH <-> 6-methyl-3-hydroxy-octanoyl-ACP + NADP+  (cytosol)
   Genes: B5Y19_RS11050 or B5Y19_RS21670 or B5Y19_RS16235 or B5Y19_RS03195 or B5Y19_RS13645 or B5Y19_RS02625 or B5Y19_RS24285 or B5Y19_RS00495 or B5Y19_RS03440 or B5Y19_RS10680 or B5Y19_RS24555 or B5Y19_RS03450 or B5Y19_RS07590 or B5Y19_RS10750 or B5Y19_RS03180 or B5Y19_RS18665 or B5Y19_RS14605 or B5Y19_RS24620 or B5Y19_RS03990 or B5Y19_RS05075 or B5Y19_RS19695 or B5Y19_RS09590 or B5Y19_RS03355 or B5Y19_RS22565 or B5Y19_RS12970 or B5Y19_RS24670 or B5Y19_RS03695

42. 6-methyl-3-hydroxy-octanoyl-ACP hydro-lyase (3HAD6M8), EC 4.2.1.59
   6-methyl-3-hydroxy-octanoyl-ACP -> 6-methyl-trans-oct-2-enoyl-ACP + H2O  (cytosol)

43. 6mtoct2eACP[c][e]:nad[c]P+ oxidoreductase (A-specific) (EAR6M8), EC 1.3.1.10
   6-methyl-trans-oct-2-enoyl-ACP + H+ + NADPH -> 6-methyl-octanoyl-ACP + NADP+  (cytosol)
   Genes: B5Y19_RS01540

44. 6-methyl-octanoyl-ACPmalonyl-[acyl-carrier-protein] C-acyltransferase (decarboxylating) (3OAS6M8), EC 2.3.1.41
   6-methyl-octanoyl-ACP + H+ + Malonyl-[acyl-carrier protein] -> 8-methyl-3-oxo-decanoyl-ACP + acyl carrier protein + CO2  (cytosol)
   Genes: B5Y19_RS18510 and (B5Y19_RS24280 or B5Y19_RS07580 or B5Y19_RS01710)

45. 8-methyl-3-oxo-decanoyl-ACPNADP+ oxidoreductase (3OAR8M10), EC 1.1.1.100
   8-methyl-3-oxo-decanoyl-ACP + H+ + NADPH <-> 8-methyl-3-hydroxy-decanoyl-ACP + NADP+  (cytosol)
   Genes: B5Y19_RS03695 or B5Y19_RS22565 or B5Y19_RS12970 or B5Y19_RS24670 or B5Y19_RS03355 or B5Y19_RS09590 or B5Y19_RS05075 or B5Y19_RS03990 or B5Y19_RS19695 or B5Y19_RS24620 or B5Y19_RS18665 or B5Y19_RS03180 or B5Y19_RS14605 or B5Y19_RS10750 or B5Y19_RS24555 or B5Y19_RS10680 or B5Y19_RS03450 or B5Y19_RS07590 or B5Y19_RS00495 or B5Y19_RS24285 or B5Y19_RS03440 or B5Y19_RS03195 or B5Y19_RS13645 or B5Y19_RS02625 or B5Y19_RS21670 or B5Y19_RS16235 or B5Y19_RS11050

46. 8-methyl-3-hydroxy-decanoyl-ACP hydro-lyase (3HAD8M10), EC 4.2.1.59
   8-methyl-3-hydroxy-decanoyl-ACP -> 8-methyl-trans-dec-2-enoyl-ACP + H2O  (cytosol)

47. 8mtdec2eACP[c][e]:nad[c]P+ oxidoreductase (A-specific) (EAR8M10), EC 1.3.1.10
   8-methyl-trans-dec-2-enoyl-ACP + H+ + NADPH -> 8-methyl-decanoyl-ACP + NADP+  (cytosol)
   Genes: B5Y19_RS01540

48. 8-methyl-decanoyl-ACPmalonyl-[acyl-carrier-protein] C-acyltransferase (decarboxylating) (3OAS8M10), EC 2.3.1.41
   8-methyl-decanoyl-ACP + H+ + Malonyl-[acyl-carrier protein] -> 10-methyl-3-oxo-dodecanoyl-ACP + acyl carrier protein + CO2  (cytosol)
   Genes: (B5Y19_RS01710 or B5Y19_RS07580 or B5Y19_RS24280) and B5Y19_RS18510

49. 10-methyl-3-oxo-dodecanoyl-ACPNADP+ oxidoreductase (3OAR10M12), EC 1.1.1.100
   10-methyl-3-oxo-dodecanoyl-ACP + H+ + NADPH <-> 10-methyl-3-hydroxy-dodecanoyl-ACP + NADP+  (cytosol)
   Genes: B5Y19_RS03695 or B5Y19_RS22565 or B5Y19_RS12970 or B5Y19_RS24670 or B5Y19_RS03355 or B5Y19_RS09590 or B5Y19_RS03990 or B5Y19_RS05075 or B5Y19_RS19695 or B5Y19_RS24620 or B5Y19_RS18665 or B5Y19_RS03180 or B5Y19_RS14605 or B5Y19_RS10750 or B5Y19_RS10680 or B5Y19_RS24555 or B5Y19_RS07590 or B5Y19_RS03450 or B5Y19_RS24285 or B5Y19_RS00495 or B5Y19_RS03440 or B5Y19_RS03195 or B5Y19_RS13645 or B5Y19_RS02625 or B5Y19_RS21670 or B5Y19_RS16235 or B5Y19_RS11050

50. 10-methyl-3-hydroxy-dodecanoyl-ACP hydro-lyase (3HAD10M12), EC 4.2.1.59
   10-methyl-3-hydroxy-dodecanoyl-ACP -> 10-methyl-trans-dodec-2-enoyl-ACP + H2O  (cytosol)

51. 10mtddec2eACP[c][e]:nad[c]P+ oxidoreductase (A-specific) (EAR10M12), EC 1.3.1.10
   10-methyl-trans-dodec-2-enoyl-ACP + H+ + NADPH -> 10-methyl-dodecanoyl-ACP + NADP+  (cytosol)
   Genes: B5Y19_RS01540

52. 10-methyl-dodecanoyl-ACPmalonyl-[acyl-carrier-protein] C-acyltransferase (decarboxylating) (3OAS10M12), EC 2.3.1.41
   10-methyl-dodecanoyl-ACP + H+ + Malonyl-[acyl-carrier protein] -> 12-methyl-3-oxo-tetra-decanoyl-ACP + acyl carrier protein + CO2  (cytosol)
   Genes: (B5Y19_RS24280 or B5Y19_RS07580 or B5Y19_RS01710) and B5Y19_RS18510

53. 12-methyl-3-oxo-tetra-decanoyl-ACPNADP+ oxidoreductase (3OAR12M14), EC 1.1.1.100
   12-methyl-3-oxo-tetra-decanoyl-ACP + H+ + NADPH <-> 12-methyl-3-hydroxy-tetra-decanoyl-ACP + NADP+  (cytosol)
   Genes: B5Y19_RS14605 or B5Y19_RS18665 or B5Y19_RS03180 or B5Y19_RS10750 or B5Y19_RS03450 or B5Y19_RS07590 or B5Y19_RS10680 or B5Y19_RS24555 or B5Y19_RS03440 or B5Y19_RS00495 or B5Y19_RS24285 or B5Y19_RS02625 or B5Y19_RS13645 or B5Y19_RS03195 or B5Y19_RS16235 or B5Y19_RS21670 or B5Y19_RS11050 or B5Y19_RS03695 or B5Y19_RS12970 or B5Y19_RS24670 or B5Y19_RS22565 or B5Y19_RS03355 or B5Y19_RS09590 or B5Y19_RS19695 or B5Y19_RS03990 or B5Y19_RS05075 or B5Y19_RS24620

54. 12-methyl-3-hydroxy-tetra-decanoyl-ACP hydro-lyase (3HAD12M14), EC 4.2.1.59
   12-methyl-3-hydroxy-tetra-decanoyl-ACP -> 12-methyl-trans-tetra-dec-2-enoyl-ACP + H2O  (cytosol)

55. 12mtmrs2eACP[c][e]:nad[c]P+ oxidoreductase (A-specific) (EAR12M14), EC 1.3.1.10
   12-methyl-trans-tetra-dec-2-enoyl-ACP + H+ + NADPH -> 12-methyl-tetra-decanoyl-ACP + NADP+  (cytosol)
   Genes: B5Y19_RS01540

56. 12-methyl-tetra-decanoyl-ACPmalonyl-[acyl-carrier-protein] C-acyltransferase (decarboxylating) (3OAS12M14), EC 2.3.1.41
   12-methyl-tetra-decanoyl-ACP + H+ + Malonyl-[acyl-carrier protein] -> 14-methyl-3-oxo-hexa-decanoyl-ACP + acyl carrier protein + CO2  (cytosol)
   Genes: B5Y19_RS18510 and (B5Y19_RS24280 or B5Y19_RS07580 or B5Y19_RS01710)

57. 14-methyl-3-oxo-hexa-decanoyl-ACPNADP+ oxidoreductase (3OAR14M16), EC 1.1.1.100
   14-methyl-3-oxo-hexa-decanoyl-ACP + H+ + NADPH <-> 14-methyl-3-hydroxy-hexa-decanoyl-ACP + NADP+  (cytosol)
   Genes: B5Y19_RS03355 or B5Y19_RS03695 or B5Y19_RS12970 or B5Y19_RS24670 or B5Y19_RS22565 or B5Y19_RS19695 or B5Y19_RS05075 or B5Y19_RS03990 or B5Y19_RS24620 or B5Y19_RS09590 or B5Y19_RS03450 or B5Y19_RS07590 or B5Y19_RS24555 or B5Y19_RS10680 or B5Y19_RS14605 or B5Y19_RS18665 or B5Y19_RS03180 or B5Y19_RS10750 or B5Y19_RS16235 or B5Y19_RS21670 or B5Y19_RS11050 or B5Y19_RS24285 or B5Y19_RS00495 or B5Y19_RS03440 or B5Y19_RS02625 or B5Y19_RS03195 or B5Y19_RS13645

58. 14-methyl-3-hydroxy-hexa-decanoyl-ACP hydro-lyase (3HAD14M16), EC 4.2.1.59
   14-methyl-3-hydroxy-hexa-decanoyl-ACP -> 14-methyl-trans-hexa-dec-2-enoyl-ACP + H2O  (cytosol)

59. 14mtpalm2eACP[c][e]:nad[c]P+ oxidoreductase (A-specific) (EAR14M16), EC 1.3.1.10
   14-methyl-trans-hexa-dec-2-enoyl-ACP + H+ + NADPH -> 14-methyl-hexa-decanoyl-ACP + NADP+  (cytosol)
   Genes: B5Y19_RS01540

60. 14-methyl-trans-hexa-dec-2-enoyl-ACPNAD+ oxidoreductase (A-specific) (EAR14M16x), EC 1.3.1.9
   14-methyl-trans-hexa-dec-2-enoyl-ACP + H+ + NADH -> 14-methyl-hexa-decanoyl-ACP + NAD+  (cytosol)
   Genes: B5Y19_RS17370 or B5Y19_RS10290 or B5Y19_RS16860

61. 12-methyl-trans-tetra-dec-2-enoyl-ACPNAD+ oxidoreductase (A-specific) (EAR12M14x), EC 1.3.1.9
   12-methyl-trans-tetra-dec-2-enoyl-ACP + H+ + NADH -> 12-methyl-tetra-decanoyl-ACP + NAD+  (cytosol)
   Genes: B5Y19_RS16860 or B5Y19_RS10290 or B5Y19_RS17370

62. 10-methyl-trans-dodec-2-enoyl-ACPNAD+ oxidoreductase (A-specific) (EAR10M12x), EC 1.3.1.9
   10-methyl-trans-dodec-2-enoyl-ACP + H+ + NADH -> 10-methyl-dodecanoyl-ACP + NAD+  (cytosol)
   Genes: B5Y19_RS16860 or B5Y19_RS17370 or B5Y19_RS10290

63. 8-methyl-trans-dec-2-enoyl-ACPNAD+ oxidoreductase (A-specific) (EAR8M10x), EC 1.3.1.9
   8-methyl-trans-dec-2-enoyl-ACP + H+ + NADH -> 8-methyl-decanoyl-ACP + NAD+  (cytosol)
   Genes: B5Y19_RS16860 or B5Y19_RS10290 or B5Y19_RS17370

64. 6-methyl-trans-oct-2-enoyl-ACPNAD+ oxidoreductase (A-specific) (EAR6M8x), EC 1.3.1.9
   6-methyl-trans-oct-2-enoyl-ACP + H+ + NADH -> 6-methyl-octanoyl-ACP + NAD+  (cytosol)
   Genes: B5Y19_RS17370 or B5Y19_RS10290 or B5Y19_RS16860

65. 4-methyl-trans-hex-2-enoyl-ACPNAD+ oxidoreductase (A-specific) (EAR4M6x), EC 1.3.1.9
   4-methyl-trans-hex-2-enoyl-ACP + H+ + NADH -> 4-methyl-hexanoyl-ACP + NAD+  (cytosol)
   Genes: B5Y19_RS16860 or B5Y19_RS10290 or B5Y19_RS17370

66. enoyl-[acyl-carrier-protein] reductase (NADH) (n-C10:0) (EAR100x), EC 1.3.1.9
   H+ + NADH + trans-Dec-2-enoyl-[acyl-carrier protein] -> Decanoyl-ACP (n-C10:0ACP) + NAD+  (cytosol)
   Genes: B5Y19_RS16860 or B5Y19_RS17370 or B5Y19_RS10290

67. 3-oxoacyl-[acyl-carrier-protein] synthase (n-C12:0) (3OAS120), EC 2.3.1.41
   Decanoyl-ACP (n-C10:0ACP) + H+ + Malonyl-[acyl-carrier protein] -> 3-Oxododecanoyl-[acyl-carrier protein] + acyl carrier protein + CO2  (cytosol)
   Genes: (B5Y19_RS18510 and (B5Y19_RS24280 or B5Y19_RS01710 or B5Y19_RS07580)) or B5Y19_RS10300

68. 3-oxoacyl-[acyl-carrier-protein] reductase (n-C12:0) (3OAR120), EC 1.1.1.100
   3-Oxododecanoyl-[acyl-carrier protein] + H+ + NADPH <-> (R)-3-Hydroxydodecanoyl-[acyl-carrier protein] + NADP+  (cytosol)
   Genes: B5Y19_RS09590 or B5Y19_RS24620 or B5Y19_RS05075 or B5Y19_RS03990 or B5Y19_RS19695 or B5Y19_RS22565 or B5Y19_RS24670 or B5Y19_RS12970 or B5Y19_RS03695 or B5Y19_RS03355 or B5Y19_RS13645 or B5Y19_RS03195 or B5Y19_RS02625 or B5Y19_RS24285 or B5Y19_RS00495 or B5Y19_RS03440 or B5Y19_RS11050 or B5Y19_RS21670 or B5Y19_RS16235 or B5Y19_RS10750 or B5Y19_RS18665 or B5Y19_RS14605 or B5Y19_RS03180 or B5Y19_RS10680 or B5Y19_RS24555 or B5Y19_RS07590 or B5Y19_RS03450

69. enoyl-[acyl-carrier-protein] reductase (NADPH) (n-C10:0) (EAR100y), EC 1.3.1.10
   H+ + NADPH + trans-Dec-2-enoyl-[acyl-carrier protein] -> Decanoyl-ACP (n-C10:0ACP) + NADP+  (cytosol)
   Genes: B5Y19_RS01540

70. 10mtundec2eACP[c][e]:nad[c]P+ oxidoreductase (A-specific) (EAR10M11), EC 1.3.1.10
   10-methyl-trans-undec-2-enoyl-ACP + H+ + NADPH -> 10-methyl-undecanoyl-ACP + NADP+  (cytosol)
   Genes: B5Y19_RS01540

71. 10-methyl-undecanoyl-ACPmalonyl-[acyl-carrier-protein] C-acyltransferase (decarboxylating) (3OAS10M11), EC 2.3.1.41
   10-methyl-undecanoyl-ACP + H+ + Malonyl-[acyl-carrier protein] -> 12-methyl-3-oxo-tridecanoyl-ACP + acyl carrier protein + CO2  (cytosol)
   Genes: (B5Y19_RS24280 or B5Y19_RS07580 or B5Y19_RS01710) and B5Y19_RS18510

72. 12-methyl-3-oxo-tridecanoyl-ACPNADP+ oxidoreductase (3OAR12M13), EC 1.1.1.100
   12-methyl-3-oxo-tridecanoyl-ACP + H+ + NADPH <-> 12-methyl-3-hydroxy-tridecanoyl-ACP + NADP+  (cytosol)
   Genes: B5Y19_RS03695 or B5Y19_RS22565 or B5Y19_RS24670 or B5Y19_RS12970 or B5Y19_RS03355 or B5Y19_RS09590 or B5Y19_RS03990 or B5Y19_RS05075 or B5Y19_RS19695 or B5Y19_RS24620 or B5Y19_RS14605 or B5Y19_RS18665 or B5Y19_RS03180 or B5Y19_RS10750 or B5Y19_RS24555 or B5Y19_RS10680 or B5Y19_RS07590 or B5Y19_RS03450 or B5Y19_RS03440 or B5Y19_RS00495 or B5Y19_RS24285 or B5Y19_RS13645 or B5Y19_RS03195 or B5Y19_RS02625 or B5Y19_RS21670 or B5Y19_RS16235 or B5Y19_RS11050

73. 10-methyl-trans-undec-2-enoyl-ACPNAD+ oxidoreductase (A-specific) (EAR10M11x), EC 1.3.1.9
   10-methyl-trans-undec-2-enoyl-ACP + H+ + NADH -> 10-methyl-undecanoyl-ACP + NAD+  (cytosol)
   Genes: B5Y19_RS17370 or B5Y19_RS10290 or B5Y19_RS16860